UMP biosynthesis via salvage pathway in Lysobacter capsici AZ78

Class: Pyrimidine metabolism. Proteins placed by automatic annotation (unreviewed entries).

Sub-pathway: UMP from uracil
Step 1 of 1: uracil phosphoribosyltransferase (EC 2.4.2.9). Genes: upp (AZ78_1405, A0A108U796)
  UMP + diphosphate = 5-phospho-alpha-D-ribose 1-diphosphate + uracil [RHEA:13017]
